N(7)-methylguanine-tRNA biosynthesis in Neptunomonas antarctica

Class: tRNA modification. Proteins placed by automatic annotation (unreviewed entries).

Member: tRNA (guanine(46)-N(7))-methyltransferase (EC 2.1.1.33). Genes: trmB (SAMN05421760_101349, A0A1N7IYQ0)
  guanosine(46) in tRNA + S-adenosyl-L-methionine = N(7)-methylguanosine(46) in tRNA + S-adenosyl-L-homocysteine [RHEA:42708]
